Organism: Amborella trichopoda
Source: MapMan bin assignment (PLAZA 5.0)

Genes assigned to this bin (1):
- ATR0100G044

MapMan bin: Protein modification > targeting peptide maturation > mitochondrion > targeting peptid degrading peptidase (PreP)
Identifier: 18.11.2.6
Parent bin: Protein modification > targeting peptide maturation > mitochondrion
